Pathway: RNA degradation - Glycomyces sp. TRM65418
KEGG pathway gly03018
Organism: Glycomyces sp. TRM65418 (Prokaryotes > Bacteria > Actinomycetota > Glycomyces)
Genes are placed on KEGG's reference pathway by orthology. The organism may not use every step.
Class: Genetic Information Processing > Folding, sorting and degradation

The correct processing, quality control and turnover of cellular RNA molecules are critical to many aspects in the expression of genetic information. In eukaryotes, two major pathways of mRNA decay exist and both pathways are initiated by poly(A) shortening of the mRNA. In the 5' to 3' pathway, this is followed by decapping which then permits the 5' to 3' exonucleolytic degradation of transcripts. In the 3' to 5' pathway, the exosome, a large multisubunit complex, plays a key role. The exosome exists in archaeal cells, too. In bacteria, endoribonuclease E, a key enzyme involved in RNA decay and processing, organizes a protein complex called degradosome. RNase E or R interacts with the phosphate-dependent exoribonuclease polynucleotide phosphorylase, DEAD-box helicases, and additional factors in the RNA-degrading complex.

## Genes
  K3N28_12270: Rne/Rng family ribonuclease [K08300; EC 3.1.26.12]
  eno (K3N28_07845): phosphopyruvate hydratase [K01689; EC 4.2.1.11]
  K3N28_04240: polyribonucleotide nucleotidyltransferase [K00962; EC 2.7.7.8]
  K3N28_00455: RNB domain-containing ribonuclease [K12573; EC 3.1.13.1]
  K3N28_10400: DEAD/DEAH box helicase [K05592; EC 5.6.2.7]
  K3N28_00965: DEAD/DEAH box helicase [K03654; EC 5.6.2.4]
  rho (K3N28_18070): transcription termination factor Rho [K03628]
  K3N28_04190: ribonuclease J [K12574; EC 3.1.-.-]
  dnaK (K3N28_16225): molecular chaperone DnaK [K04043]
  groL (K3N28_10500): chaperonin GroEL [K04077; EC 5.6.1.7]
  groL (K3N28_11370): chaperonin GroEL [K04077; EC 5.6.1.7]
  K3N28_13170: RNA degradosome polyphosphate kinase [K00937; EC 2.7.4.1]
  K3N28_13620: CCA tRNA nucleotidyltransferase [K00974; EC 2.7.7.72, 3.1.3.-, 3.1.4.-]
